KEGG_KETOL-ACID_REDUCTOISOMERASE
Populus trichocarpa, PlantGSEA

ketol-acid reductoisomerase

Genes (2):
Potri.004G043700, Potri.011G052700
